# Pseudomonas anuradhapurensis RD8MR3

Carbohydrate-active enzymes of this genome, by CAZy family (locus or protein name [GenBank protein]).
Taxonomy ID: 485870
Lineage: cellular organisms; Bacteria; Pseudomonadati; Pseudomonadota; Gammaproteobacteria; Pseudomonadales; Pseudomonadaceae; Pseudomonas
Glycoside Hydrolases (GH) in 29 proteins; GlycosylTransferases (GT) in 38 proteins; Polysaccharide Lyases (PL) in 3 proteins; Carbohydrate Esterases (CE) in 2 proteins; Auxiliary Activitys (AA) in 1 proteins; Carbohydrate-Binding Modules (CBM) in 8 proteins

GH3 (2): HU763_019550 (BglX) [QXI46936.1]; HU763_008715 (NagZ) [QXI50278.1]
GH5 (1): HU763_006355 [QXI49071.1]
GH13 (4): HU763_015615 [QXI46198.1]; HU763_015610 (TreS) [QXI46197.1]; HU763_011615 (TreS) [QXI50036.1]; HU763_015580 [QXI46191.1]
GH15 (2): HU763_015545 [QXI46184.1]; HU763_012650 [QXI50310.1]
GH17 (1): HU763_006635 [QXI49120.1]
GH17+GT2 (1): HU763_005780 [QXI48960.1]
GH19 (1): HU763_006080 [QXI49017.1]
GH23 (3): HU763_005300 (MltF) [QXI48869.1]; HU763_008645 [QXI49489.1]; HU763_009470 [QXI49639.1]
GH23+CBM50+CBM50 (1): HU763_016040 [QXI46279.1]
GH50 (1): HU763_018905 [QXI50347.1]
GH73 (1): HU763_017150 (FlgJ) [QXI46493.1]
GH77 (1): HU763_015575 (MalQ) [QXI46190.1]
GH102 (1): HU763_022280 [QXI47450.1]
GH103 (2): HU763_021495 (MltB) [QXI47299.1]; HU763_021460 [QXI47294.1]
GH148 (1): HU763_012115 [QXI50129.1]
GH186 (1): HU763_022550 [QXI47502.1]
GHnc (2): HU763_007705 (MltG) [QXI49319.1]; HU763_021490 [QXI47298.1]
GT2 (6): HU763_020335 [QXI47083.1]; HU763_012145 [QXI50135.1]; HU763_022545 (MdoH) [QXI47501.1]; HU763_011670 [QXI50046.1]; HU763_012170 [QXI50137.1]; HU763_017095 [QXI46482.1]
GT2+GT2+GT4 (1): HU763_017135 [QXI46490.1]
GT4 (9): HU763_022145 [QXI47423.1]; HU763_008610 [QXI49482.1]; HU763_007165 [QXI49218.1]; HU763_004125 [QXI48651.1]; HU763_022120 [QXI47418.1]; HU763_019730 [QXI46970.1]; HU763_007175 [QXI49220.1]; HU763_012165 [QXI50309.1]; HU763_001580 [QXI48194.1]
GT5 (1): HU763_015565 (GlgA) [QXI46188.1]
GT9 (2): HU763_001570 (WaaF) [QXI48192.1]; HU763_001575 (WaaC) [QXI48193.1]
GT19 (1): HU763_005895 (LpxB) [QXI48983.1]
GT26 (1): HU763_012175 [QXI50138.1]
GT28 (1): HU763_020070 (MurG) [QXI47038.1]
GT30 (1): HU763_022070 (WaaA) [QXI47408.1]
GT35 (1): HU763_022650 [QXI47520.1]
GT51 (4): HU763_020925 (MrcB) [QXI47193.1]; HU763_023060 (MtgA) [QXI47599.1]; HU763_022945 [QXI47576.1]; HU763_003015 (PbpC) [QXI48454.1]
GT73 (1): HU763_011920 [QXI50306.1]
GT104 (1): HU763_007440 (EarP) [QXI49272.1]
GT119 (2): HU763_020075 (FtsW) [QXI50352.1]; HU763_021500 (RodA) [QXI50367.1]
GT121 (1): HU763_022110 [QXI47416.1]
GT133 (1): HU763_007160 [QXI49217.1]
GTnc (2): HU763_012970 (NrfB) [QXI45697.1]; HU763_022130 [QXI47420.1]
PL5 (1): HU763_020365 [QXI47089.1]
PL7 (2): HU763_015175 [QXI46115.1]; HU763_010340 [QXI49799.1]
CE4 (1): HU763_016650 (PuuE) [QXI46397.1]
CE11 (1): HU763_020040 (LpxC) [QXI47032.1]
AA10+CBM12 (1): HU763_015455 [QXI46166.1]
CBM48+GH13 (3): HU763_015590 (GlgX) [QXI46193.1]; HU763_015570 (TreZ) [QXI46189.1]; HU763_015605 (GlgB) [QXI46196.1]
CBM50 (3): HU763_021935 [QXI47382.1]; HU763_005980 [QXI50261.1]; HU763_001190 (LysM) [QXI48120.1]